A KEGG organism pathway
Organism: Polaribacter haliotis (Prokaryotes > Bacteria > Bacteroidota > Polaribacter)
Genes are placed on KEGG's reference pathway by orthology. The organism may not use every step.

Reactions
* L-Glutamate => gamma-L-Glutamyl-L-cysteine. ATP + L-Glutamate + L-Cysteine <=> ADP + Orthophosphate + gamma-L-Glutamyl-L-cysteine (R00894, EC 6.3.2.2). Catalysed by glutamate---cysteine ligase / carboxylate-amine ligase: H9I45_01190.
* 5-Oxoproline => L-Glutamate. ATP + 5-Oxoproline + 2 H2O <=> ADP + Orthophosphate + L-Glutamate (R00251, EC 3.5.2.9). Catalysed by 5-oxoprolinase (ATP-hydrolysing) subunit A: pxpA (H9I45_13205).
* NADPH + Glutathione disulfide => NADP+ + Glutathione. 2 Glutathione + NADP+ <=> Glutathione disulfide + NADPH + H+ (R00115, EC 1.8.1.7). Catalysed by glutathione reductase (NADPH): H9I45_08850.
* Glutathione => Glutathione disulfide. Hydrogen peroxide + 2 Glutathione <=> Glutathione disulfide + 2 H2O (R00274, EC 1.11.1.9). Catalysed by glutathione peroxidase: H9I45_06120.
* Glutathione => Cys-Gly + L-Glutamate. Glutathione + H2O <=> Cys-Gly + L-Glutamate (R00494, EC 3.4.19.13). Catalysed by gamma-glutamyltranspeptidase / glutathione hydrolase: ggt (H9I45_15540).
* Cys-Gly => Glycine + L-Cysteine. Cys-Gly + H2O <=> L-Cysteine + Glycine (R00899, EC 3.4.11.1, 3.4.11.2, 3.4.13.-). Catalysed by leucyl aminopeptidase: H9I45_01210; aminopeptidase N: H9I45_02490, H9I45_07910; dipeptidase D: H9I45_14770.
* Glutathione + L-Amino acid => (5-L-Glutamyl)-L-amino acid + Cys-Gly. Glutathione + L-Amino acid <=> Cys-Gly + (5-L-Glutamyl)-L-amino acid (R01262, EC 2.3.2.2). Catalysed by gamma-glutamyltranspeptidase / glutathione hydrolase: ggt.
* R-S-Glutathione => R-S-Cysteinylglycine + L-Glutamate. R-S-Glutathione + H2O <=> R-S-Cysteinylglycine + L-Glutamate (R03916, EC 2.3.2.2). Catalysed by gamma-glutamyltranspeptidase / glutathione hydrolase: ggt.
* R-S-Cysteinylglycine => S-Substituted L-cysteine + Glycine. R-S-Cysteinylglycine + H2O <=> S-Substituted L-cysteine + Glycine (R04951, EC 3.4.11.1, 3.4.11.2, 3.4.13.-). Catalysed by leucyl aminopeptidase: H9I45_01210; aminopeptidase N: H9I45_02490, H9I45_07910; dipeptidase D: H9I45_14770.
* NADP+ => NADPH. Isocitrate + NADP+ <=> 2-Oxoglutarate + CO2 + NADPH + H+ (R00267, EC 1.1.1.42). Catalysed by isocitrate dehydrogenase: H9I45_15895.
* NADP+ => NADPH. 6-Phospho-D-gluconate + NADP+ <=> D-Ribulose 5-phosphate + CO2 + NADPH + H+ (R01528, EC 1.1.1.44). Catalysed by 6-phosphogluconate dehydrogenase: gndA (H9I45_00445).

The pathway described above: Glutathione metabolism - Polaribacter haliotis
KEGG pathway phal00480
Class: Metabolism > Metabolism of other amino acids
